Isoleucine, leucine, valine biosynthesis in Psychromonas ingrahamii 37

Genome GCF_000015285.1 (Gammaproteobacteria); 11 of 11 orthologous groups present.

- IlvA, Threonine deaminase (COG1171; EC 4.3.1.19): PING_RS10520 (WP_011770351.1, 390 aa), PING_RS17230 (WP_011771577.1, 511 aa)
  L-threonine = 2-oxobutanoate + NH4(+)
- IlvB, Acetolactate synthase large subunit (COG0028; EC 2.2.1.6): PING_RS01865 (WP_011768773.1, 548 aa), PING_RS17730 (WP_011771666.1, 574 aa)
  2 pyruvate + H(+) = (2S)-2-acetolactate + CO2
- IlvH, Acetolactate synthase small subunit (COG0440; EC 2.2.1.6): PING_RS17735 (WP_011771667.1, 166 aa)
  2 pyruvate + H(+) = (2S)-2-acetolactate + CO2
- IlvC, Ketol-acid reductoisomerase (COG0059; EC 1.1.1.86): PING_RS04495 (WP_011769258.1, 493 aa)
  (1) (2R)-2,3-dihydroxy-3-methylbutanoate + NADP(+) = (2S)-2-acetolactate + NADPH + H(+). (2) (2R,3R)-2,3-dihydroxy-3-methylpentanoate + NADP(+) = (S)-2-ethyl-2-hydroxy-3-oxobutanoate + NADPH + H(+)
- IlvD, Dihydroxyacid dehydratase (COG0129; EC 4.2.1.9): PING_RS01855 (WP_011768771.1, 612 aa), PING_RS11105 (WP_011770454.1, 561 aa), PING_RS15105 (WP_011771187.1, 104 aa)
  (2R)-2,3-dihydroxy-3-methylbutanoate = 3-methyl-2-oxobutanoate + H2O
- LeuA, Isopropylmalate synthase (COG0119; EC 2.3.3.13): PING_RS01140 (WP_011768642.1, 519 aa), PING_RS17305 (WP_011771592.1, 578 aa)
  3-methyl-2-oxobutanoate + acetyl-CoA + H2O = (2S)-2-isopropylmalate + CoA + H(+)
- LeuC, 3-isopropylmalate dehydratase large subunit (COG0065; EC 4.2.1.33): PING_RS08745 (WP_011770022.1, 465 aa)
  (2R,3S)-3-isopropylmalate = (2S)-2-isopropylmalate
- LeuD, 3-isopropylmalate dehydratase small subunit (COG0066; EC 4.2.1.33): PING_RS08750 (WP_011770023.1, 204 aa)
  (2R,3S)-3-isopropylmalate = (2S)-2-isopropylmalate
- IlvE, Branched-chain amino acid aminotransferase (COG0115; EC 2.6.1.42): PING_RS05785 (WP_011769494.1, 278 aa), PING_RS13410 (WP_011770874.1, 362 aa)
  L-leucine + 2-oxoglutarate = 4-methyl-2-oxopentanoate + L-glutamate
- AspB, Alanine aminotransferase (COG0436; EC 2.6.1.2): PING_RS07770 (WP_011769852.1, 404 aa)
  L-alanine + 2-oxoglutarate = pyruvate + L-glutamate
- TyrB, Aromatic amino acid transferase (COG1448; EC 2.6.1.57): PING_RS10255 (WP_011770304.1, 396 aa)
  an aromatic L-alpha-amino acid + 2-oxoglutarate = an aromatic oxo-acid + L-glutamate
